MapMan bin: Photosynthesis > photophosphorylation > photosystem I > PS-I complex > component PsaN
Species: Setaria italica
Database: MapMan bin assignment (PLAZA 5.0)
Identifier: 1.1.4.2.14
Parent bin: Photosynthesis > photophosphorylation > photosystem I > PS-I complex

Genes assigned to this bin (1):
- Seita.7G279400
